A KEGG organism pathway
Organism: Sulfuracidifex metallicus (Prokaryotes > Archaea > Thermoproteota > Sulfuracidifex)
Derived from the reference map by orthology, which does not show that the pathway is active here.

[Reactions]
- 2-Oxoglutarate + Taurine => L-Glutamate + Sulfoacetaldehyde. Taurine + 2-Oxoglutarate <=> Sulfoacetaldehyde + L-Glutamate (R01684, EC 2.6.1.55). Catalysed by taurine---2-oxoglutarate transaminase: RQ359_001875.
- Taurine => 5-L-Glutamyl-taurine. (5-L-Glutamyl)-peptide + Taurine <=> Peptide + 5-L-Glutamyl-taurine (R01687, EC 2.3.2.2). Catalysed by gamma-glutamyltranspeptidase / glutathione hydrolase: RQ359_002148.

The pathway described above: Taurine and hypotaurine metabolism - Sulfuracidifex metallicus
KEGG pathway smet00430
Class: Metabolism > Metabolism of other amino acids
